Polypeptide chain elongation in Sphingomonas carotinifaciens

Class: Protein biosynthesis. Proteins placed by automatic annotation (unreviewed entries).

Other members. Genes: efp (SAMN05216557_108128, A0A1G7QIU5)
